One subsystem of EMBL GEMs Methylobacterium nodulans ORS 2060, a genome-scale metabolic model of Methylobacterium nodulans ORS 2060: 3 reactions and 3 genes.
The model file names no subsystems; reactions are grouped by the subsystem or pathway that their identifiers have in BiGG, VMH, KEGG or MetaCyc, so a group may be only a fragment of its pathway.

1. Adenosine 5'-phosphosulfate reductase;, EC 1.8.4.10
   Adenosine 5'-phosphosulfate + Reduced thioredoxin -> AMP + 2 H+ + Sulfite + Oxidized thioredoxin  (cytosol)
   Genes: WP_015928483.1

2. FMNH2 dependent monooxygenase
   Reduced FMN + O2 + Taurine -> Aminoacetaldehyde + FMN + H+ + H2O + Sulfite  (cytosol)
   Genes: WP_015931785.1

3. Aminoacetaldehyde oxidation
   Aminoacetaldehyde + H2O + NAD+ -> Glycine + 2 H+ + NADH  (cytosol)
   Genes: WP_015933849.1

Genes: WP_015933849.1, WP_015928483.1, WP_015931785.1

Subsystem: Sulfur metabolism